One subsystem of EMBL GEMs Actinomyces radicidentis CCUG 36733, a genome-scale metabolic model of Actinomyces radicidentis CCUG 36733: 3 reactions and 1 gene.
The model file names no subsystems; reactions are grouped by the subsystem or pathway that their identifiers have in BiGG, VMH, KEGG or MetaCyc, so a group may be only a fragment of its pathway.

- H2O + NAD+ + 2-Hydroxy-5-carboxymethylmuconate-Semialdehyde -> 2 H+ + NADH + 5-Carboxymethyl-2-hydroxymuconate in the cytosol. 4 carboxy 2 hydroxymuconate 6 semialdehyde dehydrogenase (EC 1.2.1.60), no gene assigned.
- 5-Carboxymethyl-2-hydroxymuconate -> 5-Carboxy-2-oxohept-3-enedioate in the cytosol. 5 carboxymethyl 2 hydroxymuconate delta isomerase (EC 5.3.3.10), no gene assigned.
- 2-Hydroxyhepta-2-4-dienedioate <-> 2-Oxohept-3-ene-1,7-dioate in the cytosol. 2-hydroxyhepta-2,4-diene-1,7-dioate isomerase, encoded by WP_067943763.1.

Subsystem: Tyrosine metabolism